Streptomycin biosynthesis - Candidatus Kinetoplastidibacterium kentomonadis
KEGG pathway kso00521
Organism: Candidatus Kinetoplastidibacterium kentomonadis (Prokaryotes > Bacteria > Betaproteobacteria > Kinetoplastidibacterium)
Genes are placed on KEGG's reference pathway by orthology. The organism may not use every step.
Class: Metabolism > Biosynthesis of other secondary metabolites

[Reactions]
dTDP-glucose => dTDP-4-oxo-6-deoxy-D-glucose. dTDP-glucose <=> dTDP-4-oxo-6-deoxy-D-glucose + H2O (R06513, EC 4.2.1.46). Catalysed by dTDP-glucose 4,6-dehydratase: rfbB (CKSOR_00154).
dTDP-4-dehydro-beta-L-rhamnose => dTDP-L-rhamnose. dTDP-L-rhamnose + NADP+ <=> dTDP-4-dehydro-beta-L-rhamnose + NADPH + H+ (R02777, EC 1.1.1.133). Catalysed by dTDP-4-dehydrorhamnose reductase: rfbD (CKSOR_00153).
D-Glucose 1-phosphate <=> D-Glucose 6-phosphate (R08639, EC 5.4.2.2). Catalysed by phosphomannomutase / phosphoglucomutase: algC (CKSOR_00093).
1D-myo-Inositol 3-phosphate => myo-Inositol. 1D-myo-Inositol 3-phosphate + H2O <=> myo-Inositol + Orthophosphate (R01187, EC 3.1.3.25). Catalysed by myo-inositol-1(or 4)-monophosphatase: suhB (CKSOR_00160).
